Coenzyme A biosynthesis in Lactococcus fujiensis JCM 16395

Class: Cofactor biosynthesis. Proteins placed by automatic annotation (unreviewed entries).

Sub-pathway: CoA from (R)-pantothenate
Step 1 of 5: pantothenate kinase (EC 2.7.1.33). Genes: coaA (RT41_GL000504, A0A2A5RJ11)
  (R)-pantothenate + ATP = (R)-4'-phosphopantothenate + ADP + H(+) [RHEA:16373]
Step 4 of 5: pantetheine-phosphate adenylyltransferase (EC 2.7.7.3). Genes: coaD (RT41_GL001805, A0A2A5RKJ8)
  (R)-4'-phosphopantetheine + ATP + H(+) = 3'-dephospho-CoA + diphosphate [RHEA:19801]
Step 5 of 5: dephospho-CoA kinase (EC 2.7.1.24). Genes: coaE (RT41_GL000057, A0A2A5RPC3)
  3'-dephospho-CoA + ATP = ADP + CoA + H(+) [RHEA:18245]
